Pathway: D-Amino acid metabolism - Citrobacter telavivensis
KEGG pathway ctel00470
Organism: Citrobacter telavivensis (Prokaryotes > Bacteria > Enterobacteria > Citrobacter)
Genes are placed on KEGG's reference pathway by orthology. The organism may not use every step.
Class: Metabolism > Metabolism of other amino acids

Reactions
- L-Arginine <=> D-Arginine (R00567, EC 5.1.1.10). Catalysed by amino-acid racemase: GBC03_09390.
- L-Alanine <=> D-Alanine (R00401, EC 5.1.1.1). Catalysed by alanine racemase: alr (GBC03_06600), dadX (GBC03_15940).
- D-Alanine => D-Alanyl-D-alanine. ATP + 2 D-Alanine <=> ADP + Orthophosphate + D-Alanyl-D-alanine (R01150, EC 6.3.2.4). Catalysed by D-alanine-D-alanine ligase: ddlA (GBC03_24105), GBC03_25375.
- L-Aspartate <=> D-Aspartate (R00491, EC 5.1.1.13). Catalysed by aspartate racemase: GBC03_08975, GBC03_09050.
- L-Glutamine <=> D-Glutamine (R00579, EC 5.1.1.10). Catalysed by amino-acid racemase: GBC03_09390.
- D-Glutamine => D-Glutamate. D-Glutamine + H2O <=> D-Glutamate + Ammonia (R01579, EC 3.5.1.2). Catalysed by glutaminase: glsB (GBC03_17640), glsA (GBC03_22005).
- D-Glutamate => UDP-N-acetylmuramoyl-L-alanyl-D-glutamate. ATP + UDP-N-acetylmuramoyl-L-alanine + D-Glutamate <=> ADP + Orthophosphate + UDP-N-acetylmuramoyl-L-alanyl-D-glutamate (R02783, EC 6.3.2.9). Catalysed by UDP-N-acetylmuramoylalanine--D-glutamate ligase: murD (GBC03_25395).
- N-Acetyl-D-glutamate <=> N-Acetyl-L-glutamate (R13097, EC 5.1.1.25). Catalysed by L-Ala-D/L-Glu epimerase / N-acetyl-D-glutamate racemase: GBC03_16660.
- L-Glutamate <=> D-Glutamate (R00260, EC 5.1.1.3). Catalysed by glutamate racemase: murI (GBC03_06045).
- L-Serine <=> D-Serine (R00589, EC 5.1.1.10). Catalysed by amino-acid racemase: GBC03_09390.
- D-Serine <=> Pyruvate. D-Serine <=> Pyruvate + Ammonia (R00221, EC 4.3.1.18). Catalysed by D-serine dehydratase: dsdA (GBC03_04240).
- L-Ornithine <=> D-Ornithine (R00672, EC 5.1.1.10, 5.1.1.12). Catalysed by ornithine racemase: GBC03_07780; amino-acid racemase: GBC03_09390.
- D-Phenylalanine => Phenylpyruvate. D-Phenylalanine + H2O + Quinone <=> Phenylpyruvate + Ammonia + Hydroquinone (R01374, EC 1.4.5.1). Catalysed by D-amino-acid dehydrogenase: GBC03_15935.
- L-Cysteine <=> D-Cysteine (R00903, EC 5.1.1.10). Catalysed by amino-acid racemase: GBC03_09390.
- D-Cysteine => Pyruvate. D-Cysteine + H2O <=> Hydrogen sulfide + Ammonia + Pyruvate (R01874, EC 4.4.1.15). Catalysed by D-cysteine desulfhydrase: dcyD (GBC03_15050).
- LL-2,6-Diaminoheptanedioate <=> meso-2,6-Diaminoheptanedioate (R02735, EC 5.1.1.7). Catalysed by diaminopimelate epimerase: dapF (GBC03_04895).
- meso-2,6-Diaminoheptanedioate => L-Lysine. meso-2,6-Diaminoheptanedioate <=> L-Lysine + CO2 (R00451, EC 4.1.1.20). Catalysed by diaminopimelate decarboxylase: lysA (GBC03_09400).
- L-Lysine <=> D-Lysine (R00460, EC 5.1.1.10). Catalysed by amino-acid racemase: GBC03_09390.
